Pathway: Biosynthesis of various plant secondary metabolites - Sporomusa paucivorans
KEGG pathway spax00999
Organism: Sporomusa paucivorans (Prokaryotes > Bacteria > other Bacillota > Sporomusa)
Genes are placed on KEGG's reference pathway by orthology. The organism may not use every step.
Only part of this genome's gene assignments is listed here.
Class: Metabolism > Biosynthesis of other secondary metabolites

Reactions
* L-Methionine => S-Adenosyl-L-methionine. Orthophosphate + Diphosphate + S-Adenosyl-L-methionine <=> ATP + L-Methionine + H2O (R00177, EC 2.5.1.6). Catalysed by S-adenosylmethionine synthetase: metK (SPX_21390).
